Nucleotide Salvage Pathway in Lactobacillus sharpeae JCM 1186 DSM 20505
Subsystem of EMBL GEMs Lactobacillus sharpeae JCM 1186 DSM 20505, a genome-scale metabolic model of Lactobacillus sharpeae JCM 1186 DSM 20505. It holds 81 reactions and 50 genes.
The model file names no subsystems; reactions are grouped by the subsystem or pathway that their identifiers have in BiGG, VMH, KEGG or MetaCyc, so a group may be only a fragment of its pathway.

reaction | equation | compartment | EC | gene rule | PMID
23PDE2pp: 2',3'-cyclic-nucleotide phosphodiesterase (UMP) (periplasm) | 2',3'-Cyclic UMP + H2O → 3'-UMP + H+ | periplasm | 3.1.4.16 | WP_054676766.1 | -
3NTD2pp: 3'-nucleotidase (UMP) (periplasm) | 3'-UMP + H2O → Phosphate + Uridine | periplasm | 3.1.3.6 | WP_054676766.1 | -
23PDE4pp: 2',3'-cyclic-nucleotide phosphodiesterase (CMP) (periplasm) | 2',3'-Cyclic CMP + H2O → 3'-cmp + H+ | periplasm | 3.1.4.16 | WP_054676766.1 | -
3NTD4pp: 3'-nucleotidase (CMP) (periplasm) | 3'-cmp + H2O → Cytidine + Phosphate | periplasm | 3.1.3.6 | WP_054676766.1 | -
23PDE7pp: 2',3'-cyclic-nucleotide phosphodiesterase (AMP) (periplasm) | 2',3'-Cyclic AMP + H2O → 3'-AMP + H+ | periplasm | 3.1.4.16 | WP_054676766.1 | -
3NTD7pp: 3'-nucleotidase (AMP) (periplasm) | 3'-AMP + H2O → Adenosine + Phosphate | periplasm | 3.1.3.6 | WP_054676766.1 | -
23PDE9pp: 2',3'-cyclic-nucleotide phosphodiesterase (GMP) (periplasm) | 2',3'-Cyclic GMP + H2O → 3'-GMP + H+ | periplasm | 3.1.4.16 | WP_054676766.1 | -
3NTD9pp: 3'-nucleotidase (GMP) (periplasm) | 3'-GMP + H2O → Guanosine + Phosphate | periplasm | 3.1.3.6 | WP_054676766.1 | -
ADK1: Adenylate kinase | AMP + ATP ⇌ 2 ADP | cytosol | 2.7.4.3 | WP_056976295.1 | -
ADK3: Adentylate kinase (GTP) | AMP + GTP ⇌ ADP + GDP | cytosol | 2.7.4.4 | WP_054677729.1 | -
ADNCYC: Adenylate cyclase | ATP → CAMP + Diphosphate | cytosol | 4.6.1.1 | - | -
PDE1: 3',5'-cyclic-nucleotide phosphodiesterase | CAMP + H2O → AMP + H+ | cytosol | 3.1.4.53 | WP_054678946.1 or WP_082404069.1 | -
CYTK1: Cytidylate kinase (CMP) | ATP + CMP ⇌ ADP + CDP | cytosol | 2.7.4.25 | WP_056975418.1 | -
NDPK3: Nucleoside-diphosphate kinase (ATP:CDP) | ATP + CDP ⇌ ADP + CTP | cytosol | 2.7.4.6 | WP_054677718.1 | -
NTP5: Nucleoside-triphosphatase (CTP) | CTP + H2O → CDP + H+ + Phosphate | cytosol | 3.6.1.5 | WP_056975335.1 | -
RNDR3: Ribonucleoside-diphosphate reductase (CDP) | CDP + Reduced thioredoxin → DCDP + H2O + Oxidized thioredoxin | cytosol | 1.17.4.1 | WP_056975991.1 or (WP_054676649.1 and WP_056975279.1) | -
CYTK2: Cytidylate kinase (dCMP) | ATP + DCMP ⇌ ADP + DCDP | cytosol | 2.7.4.25 | WP_056975418.1 | -
NDPK7: Nucleoside-diphosphate kinase (ATP:dCDP) | ATP + DCDP ⇌ ADP + DCTP | cytosol | 2.7.4.6 | WP_054677718.1 | -
RNTR3: Ribonucleoside triphosphate reductase  CTP | CTP + Reduced thioredoxin → DCTP + H2O + Oxidized thioredoxin | cytosol | 1.17.4.2 | WP_054678418.1 or (WP_056975505.1 and WP_082403935.1) | -
DADK: Deoxyadenylate kinase | ATP + DAMP ⇌ ADP + DADP | cytosol | 2.7.4.3 | WP_054676090.1 or WP_056976295.1 | -
NDPK8: Nucleoside-diphosphate kinase (ATP:dADP) | ATP + DADP ⇌ ADP + DATP | cytosol | 2.7.4.6 | WP_054677718.1 | -
DGK1: Deoxyguanylate kinase (dGMP:ATP) | ATP + DGMP ⇌ ADP + DGDP | cytosol | 2.7.4.8 | WP_054677499.1 or WP_054677729.1 | -
NDPK5: Nucleoside-diphosphate kinase (ATP:dGDP) | ATP + DGDP ⇌ ADP + DGTP | cytosol | 2.7.4.6 | WP_054677718.1 | -
DGUNC: Diguanylate cyclase | 2 GTP → 2 Diphosphate + Cyclic diguanosine monophosphate | cytosol | - | WP_054677709.1 or WP_054677889.1 or WP_054678069.1 or WP_054678226.1 or WP_054678877.1 or WP_054678970.1 or WP_054679667.1 or WP_054680026.1 or WP_056975379.1 or WP_056975639.1 or WP_056975997.1 or WP_056976345.1 or WP_082403999.1 or WP_082404069.1 or WP_082404191.1 | -
INSH: Inosine hydrolase | H2O + Inosine → Hypoxanthine + D-Ribose | cytosol | 3.2.2.8 | WP_056975834.1 | -
HXPRT: Hypoxanthine phosphoribosyltransferase (Hypoxanthine) | Hypoxanthine + 5-Phospho-alpha-D-ribose 1-diphosphate → IMP + Diphosphate | cytosol | 2.4.2.8 | WP_054680585.1 | -
PUNP5: Purine-nucleoside phosphorylase (Inosine) | Inosine + Phosphate ⇌ Hypoxanthine + Alpha-D-Ribose 1-phosphate | cytosol | 2.4.2.15 | WP_054678445.1 | -
PUNP6: Purine-nucleoside phosphorylase (Deoxyinosine) | Deoxyinosine + Phosphate ⇌ 2-Deoxy-D-ribose 1-phosphate + Hypoxanthine | cytosol | 2.4.2.4 | WP_054678445.1 | -
DURIPP: Deoxyuridine phosphorylase | Deoxyuridine + Phosphate ⇌ 2-Deoxy-D-ribose 1-phosphate + Uracil | cytosol | 2.4.2.4 | WP_056975486.1 | -
PUNP2: Purine-nucleoside phosphorylase (Deoxyadenosine) | Deoxyadenosine + Phosphate ⇌ 2-Deoxy-D-ribose 1-phosphate + Adenine | cytosol | 2.4.2.1 | WP_054678445.1 | -
PUNP4: Purine-nucleoside phosphorylase (Deoxyguanosine) | Deoxyguanosine + Phosphate ⇌ 2-Deoxy-D-ribose 1-phosphate + Guanine | cytosol | 2.4.2.4 | WP_054678445.1 | -
TMDPP: Thymidine phosphorylase | Phosphate + Thymidine ⇌ 2-Deoxy-D-ribose 1-phosphate + Thymine | cytosol | 2.4.2.4 | WP_056975486.1 | -
GUAPRT: Guanine phosphoribosyltransferase | Guanine + 5-Phospho-alpha-D-ribose 1-diphosphate → GMP + Diphosphate | cytosol | 2.4.2.8 | WP_054677873.1 or WP_054678147.1 or WP_054680585.1 | -
GK1: Guanylate kinase (GMP:ATP) | ATP + GMP ⇌ ADP + GDP | cytosol | 2.7.4.8 | WP_054677499.1 or WP_054677729.1 | -
NTD9: 5'-nucleotidase (GMP) | GMP + H2O → Guanosine + Phosphate | cytosol | 3.1.3.5 | WP_054676766.1 | -
PUNP3: Purine-nucleoside phosphorylase (Guanosine) | Guanosine + Phosphate ⇌ Guanine + Alpha-D-Ribose 1-phosphate | cytosol | 2.4.2.15 | WP_054678445.1 | -
PUNP1: Purine-nucleoside phosphorylase (Adenosine) | Adenosine + Phosphate ⇌ Adenine + Alpha-D-Ribose 1-phosphate | cytosol | 2.4.2.1 | WP_054678445.1 | -
ADD: Adenine deaminase | Adenine + H+ + H2O → Hypoxanthine + Ammonium | cytosol | 3.5.4.2 | WP_054678953.1 | -
ADPT: Adenine phosphoribosyltransferase | Adenine + 5-Phospho-alpha-D-ribose 1-diphosphate → AMP + Diphosphate | cytosol | 2.4.2.8 | WP_054677873.1 or WP_054678147.1 | -
PUNP7: Purine-nucleoside phosphorylase (Xanthosine) | Phosphate + Xanthosine ⇌ Alpha-D-Ribose 1-phosphate + Xanthine | cytosol | 2.4.2.1 | WP_054678445.1 | -
PYNP2r: Pyrimidine-nucleoside phosphorylase (uracil) | Phosphate + Uridine ⇌ Alpha-D-Ribose 1-phosphate + Uracil | cytosol | 2.4.2.3 | WP_056975486.1 | -
UPPRT: Uracil phosphoribosyltransferase | 5-Phospho-alpha-D-ribose 1-diphosphate + Uracil → Diphosphate + UMP | cytosol | 2.4.2.9 | WP_054676548.1 or WP_056975455.1 | -
NTD2: 5'-nucleotidase (UMP) | H2O + UMP → Phosphate + Uridine | cytosol | 3.1.3.5 | WP_054676766.1 or WP_082403819.1 | -
URIK1: Uridine kinase  ATPUridine | ATP + Uridine → ADP + H+ + UMP | cytosol | 2.7.1.48 | WP_054677566.1 | -
UMPK: UMP kinase | ATP + UMP ⇌ ADP + UDP | cytosol | 2.7.4.4 | WP_054678193.1 or WP_056975418.1 | -
URIK2: Uridine kinase (GTP:Uridine) | GTP + Uridine → GDP + H+ + UMP | cytosol | 2.7.1.48 | WP_054677566.1 | -
XPPT: Xanthine phosphoribosyltransferase | 5-Phospho-alpha-D-ribose 1-diphosphate + Xanthine → Diphosphate + Xanthosine 5'-phosphate | cytosol | 2.4.2.8 | WP_054675844.1 | -
NTD10: 5'-nucleotidase (XMP) | H2O + Xanthosine 5'-phosphate → Phosphate + Xanthosine | cytosol | 3.1.3.5 | WP_054676766.1 | -
XTSNH: Xanthosine hydrolase | H2O + Xanthosine → D-Ribose + Xanthine | cytosol | 3.2.2.1 | WP_056975834.1 | -
LDGUNPD: Linear diguanylate phosphodiesterase | H2O + 5-Phosphoguanylyl(3->5)guanosine → 2 GMP + H+ | cytosol | - | - | -
NDPK1: Nucleoside-diphosphate kinase (ATP:GDP) | ATP + GDP ⇌ ADP + GTP | cytosol | 2.7.4.6 | WP_054677718.1 | -
NDPK2: Nucleoside-diphosphate kinase (ATP:UDP) | ATP + UDP ⇌ ADP + UTP | cytosol | 2.7.4.6 | WP_054677718.1 | -
RNTR4: Ribonucleoside triphosphate reductase  UTP | Reduced thioredoxin + UTP → DUTP + H2O + Oxidized thioredoxin | cytosol | 1.17.4.2 | WP_054678418.1 or (WP_056975505.1 and WP_082403935.1) | -
DUTPDP: DUTP diphosphatase | DUTP + H2O → DUMP + H+ + Diphosphate | cytosol | 3.6.1.23 | WP_054676438.1 | -
NTD1: 5'-nucleotidase (dUMP) | DUMP + H2O → Deoxyuridine + Phosphate | cytosol | 3.1.3.89 | WP_054676766.1 or WP_082403819.1 | -
DURIK1: Deoxyuridine kinase (ATP:Deoxyuridine) | ATP + Deoxyuridine → ADP + DUMP + H+ | cytosol | 2.7.1.21 | WP_054676559.1 | -
TMDS: Thymidylate synthase | DUMP + 5,10-Methylenetetrahydrofolate → 7,8-Dihydrofolate + DTMP | cytosol | 2.1.1.45 | WP_054677763.1 | -
DTMPK: DTMP kinase | ATP + DTMP ⇌ ADP + DTDP | cytosol | 2.7.4.9 | WP_054675939.1 | -
NDPK4: Nucleoside-diphosphate kinase (ATP:dTDP) | ATP + DTDP ⇌ ADP + DTTP | cytosol | 2.7.4.6 | WP_054677718.1 | -
NTD5: 5'-nucleotidase (dTMP) | DTMP + H2O → Phosphate + Thymidine | cytosol | 3.1.3.89 | WP_054676766.1 or WP_082403819.1 | -
TMDK1: Thymidine kinase (ATP:thymidine) | ATP + Thymidine → ADP + DTMP + H+ | cytosol | 2.7.1.21 | WP_054676559.1 | -
URIDK2r: Uridylate kinase (dUMP) | ATP + DUMP ⇌ ADP + DUDP | cytosol | 2.7.4.9 | WP_054675939.1 or WP_054678193.1 or WP_056975418.1 | -
NDPK6: Nucleoside-diphosphate kinase (ATP:dUDP) | ATP + DUDP ⇌ ADP + DUTP | cytosol | 2.7.4.6 | WP_054677718.1 | -
NNATr: Nicotinate-nucleotide adenylyltransferase | ATP + H+ + Nicotinate D-ribonucleotide ⇌ Deamino-NAD+ + Diphosphate | cytosol | 2.7.7.18 | WP_054677591.1 | -
NTD3: 5'-nucleotidase (dCMP) | DCMP + H2O → Deoxycytidine + Phosphate | cytosol | 3.1.3.89 | WP_054676766.1 | -
DCYTD: Deoxycytidine deaminase | Deoxycytidine + H+ + H2O → Deoxyuridine + Ammonium | cytosol | 3.5.4.5 | WP_056975449.1 | -
NTD4: 5'-nucleotidase (CMP) | CMP + H2O → Cytidine + Phosphate | cytosol | 3.1.3.91 | WP_054676766.1 | -
CYTD: Cytidine deaminase | Cytidine + H+ + H2O → Ammonium + Uridine | cytosol | 3.5.4.5 | WP_056975449.1 | -
CYTDK1: ATP:cytidine 5'-phosphotransferase | ATP + Cytidine → ADP + CMP + H+ | cytosol | 2.7.1.48 | WP_054677566.1 | -
CYTDK2: Cytidine kinase (GTP) | Cytidine + GTP → CMP + GDP + H+ | cytosol | 2.7.1.48 | WP_054677566.1 | -
NTD6: 5'-nucleotidase (dAMP) | DAMP + H2O → Deoxyadenosine + Phosphate | cytosol | 3.1.3.89 | WP_054676766.1 | -
NTD7: 5'-nucleotidase (AMP) | AMP + H2O → Adenosine + Phosphate | cytosol | 3.1.3.5 | WP_054676766.1 | -
ADNK1: Adenosine kinase | Adenosine + ATP → ADP + AMP + H+ | cytosol | 2.7.1.74 | WP_054680237.1 | -
NTD8: 5'-nucleotidase (dGMP) | DGMP + H2O → Deoxyguanosine + Phosphate | cytosol | 3.1.3.89 | WP_054676766.1 | -
NTP10: Nucleoside-triphosphatase (ITP) | H2O + ITP → H+ + IDP + Phosphate | cytosol | 3.6.1.5 | WP_056975335.1 | -
NTP3: Nucleoside-triphosphatase (GTP) | GTP + H2O → GDP + H+ + Phosphate | cytosol | 3.6.5.6 | WP_056975335.1 | -
RNDR1: Ribonucleoside-diphosphate reductase (ADP) | ADP + Reduced thioredoxin → DADP + H2O + Oxidized thioredoxin | cytosol | 1.17.4.1 | WP_056975991.1 | -
RNDR2: Ribonucleoside-diphosphate reductase (GDP) | GDP + Reduced thioredoxin → DGDP + H2O + Oxidized thioredoxin | cytosol | 1.17.4.1 | WP_056975991.1 or (WP_054676649.1 and WP_056975279.1) | -
RNDR4: Ribonucleoside-diphosphate reductase (UDP) | Reduced thioredoxin + UDP → DUDP + H2O + Oxidized thioredoxin | cytosol | 1.17.4.1 | WP_056975991.1 | -
RNTR1: Ribonucleoside triphosphate reductase  ATP | ATP + Reduced thioredoxin → DATP + H2O + Oxidized thioredoxin | cytosol | 1.17.4.2 | WP_054678418.1 or (WP_056975505.1 and WP_082403935.1) | -
RNTR2: Ribonucleoside triphosphate reductase  GTP | GTP + Reduced thioredoxin → DGTP + H2O + Oxidized thioredoxin | cytosol | 1.17.4.2 | WP_054678418.1 or (WP_056975505.1 and WP_082403935.1) | -